Organism: Anthoscopus minutus. Proteins placed by automatic annotation (unreviewed entries).

Sub-pathway: dimethylallyl diphosphate from isopentenyl diphosphate
Step 1 of 1: isopentenyl-diphosphate Delta-isomerase (EC 5.3.3.2). Genes: Idi1 (ANTMIN_R08281, A0A7L2DQU9)
  isopentenyl diphosphate = dimethylallyl diphosphate [RHEA:23284]

Pathway: dimethylallyl diphosphate biosynthesis (isoprenoid biosynthesis) in Anthoscopus minutus.
